TAGLN2
Organism: Homo sapiens
Modification: phosphorylation
Evidence: text mining, prediction, high-throughput screens or automatic expansion of pathway diagrams; not curated as such by hand; the effect may be indirect
Protein name: Transgelin-2

Proteins and sites reported downstream:
- TAGLN2: Ser145 [Sparser; PMID 30041673]